Organism: Reinekea marinisedimentorum. Proteins placed by automatic annotation (unreviewed entries).

Sub-pathway: chorismate from D-erythrose 4-phosphate and phosphoenolpyruvate
Step 1 of 7: 3-deoxy-7-phosphoheptulonate synthase (EC 2.5.1.54). Genes: BCF53_103279 (A0A4R3I8L4)
  D-erythrose 4-phosphate + phosphoenolpyruvate + H2O = 7-phospho-2-dehydro-3-deoxy-D-arabino-heptonate + phosphate [RHEA:14717]
Step 2 of 7: 3-dehydroquinate synthase (EC 4.2.3.4). Genes: aroB (BCF53_11639, A0A4R3HYD7)
  7-phospho-2-dehydro-3-deoxy-D-arabino-heptonate = 3-dehydroquinate + phosphate [RHEA:21968]
Step 3 of 7: 3-dehydroquinate dehydratase (EC 4.2.1.10). Genes: aroQ (BCF53_105165, A0A4R3IBA8)
  3-dehydroquinate = 3-dehydroshikimate + H2O [RHEA:21096]
Step 4 of 7: shikimate dehydrogenase (NADP(+)) (EC 1.1.1.25). Genes: aroE (BCF53_10197, A0A4R3ID54)
  shikimate + NADP(+) = 3-dehydroshikimate + NADPH + H(+) [RHEA:17737]
Step 5 of 7: shikimate kinase (EC 2.7.1.71). Genes: aroK (BCF53_11638, A0A4R3HY00)
  shikimate + ATP = 3-phosphoshikimate + ADP + H(+) [RHEA:13121]
Step 6 of 7: 3-phosphoshikimate 1-carboxyvinyltransferase (EC 2.5.1.19). Genes: aroA (BCF53_105162, A0A4R3I6K4)
  3-phosphoshikimate + phosphoenolpyruvate = 5-O-(1-carboxyvinyl)-3-phosphoshikimate + phosphate [RHEA:21256]
Step 7 of 7: chorismate synthase (EC 4.2.3.5). Genes: aroC (BCF53_11121, A0A4R3I4U3)
  5-O-(1-carboxyvinyl)-3-phosphoshikimate = chorismate + phosphate [RHEA:21020]

Pathway: chorismate biosynthesis (metabolic intermediate biosynthesis) in Reinekea marinisedimentorum.
